Enzyme classification > EC_2 transferases > EC_2.3 acyltransferase
Eucalyptus grandis, MapMan bin assignment (PLAZA 5.0)

Identifier: 50.2.3
Parent bin: Enzyme classification > EC_2 transferases

Genes assigned to this bin (127):
LOC104446196, LOC104415721, LOC104451705, LOC104452840, LOC104433449, Eucgr.L01809, LOC104451143, Eucgr.H00425, LOC104455134, LOC104455391, LOC104448919, Eucgr.H04683, LOC104439650, Eucgr.L01435, Eucgr.G00928, LOC104424840, LOC104455048, LOC104423289, LOC104417761, Eucgr.B03226, LOC104439666, LOC104447876, LOC104443854, LOC104415720, LOC104455389,
LOC104441955, Eucgr.L01927, LOC104439641, Eucgr.L02810, Eucgr.L02998, LOC104423288, LOC104448916, LOC104429571, LOC104439652, LOC104452880, LOC104451145, LOC104446198, LOC104448934, LOC104416193, LOC104417171, Eucgr.L01181, LOC104430461, Eucgr.G01524, LOC104451703, LOC104446192, LOC104455132, Eucgr.C02399, Eucgr.L01233, LOC104437417, Eucgr.L01904,
LOC104423593, LOC104454573, LOC104433453, LOC104446199, LOC104439649, Eucgr.A00246, LOC104433451, LOC104448785, LOC104435652, Eucgr.G00924, LOC104449243, Eucgr.L00759, Eucgr.F01762, LOC104430095, Eucgr.G00900, LOC104433455, Eucgr.L03541, LOC104456583, LOC104424839, Eucgr.F04371, LOC104420800, Eucgr.G00822, LOC104439893, Eucgr.G01521, Eucgr.G00931,
LOC104452878, LOC104455135, Eucgr.C01081, LOC104455394, Eucgr.D01509, Eucgr.E02701, LOC104416190, Eucgr.H02918, LOC104455136, LOC104439674, LOC104430569, LOC104418355, LOC104455397, Eucgr.F00197, LOC104455130, Eucgr.G01520, Eucgr.G00511, Eucgr.F00196, LOC104447878, LOC104439643, Eucgr.L03415, LOC104427024, LOC104415722, Eucgr.G00918, LOC104446197,
LOC104455140, Eucgr.B03221, LOC104435603, LOC104433450, LOC104421212, LOC104453243, LOC104429341, Eucgr.L02882, LOC104435605, Eucgr.K00903, Eucgr.D01637, LOC104451140, LOC104455395, LOC104439667, LOC104455099, Eucgr.L01180, LOC104429612, Eucgr.L02250, LOC104439645, LOC104434025, LOC104444197, Eucgr.F01760, LOC104455396, LOC104424838, LOC104443845,
Eucgr.L03768, LOC104431197
